IMP biosynthesis via de novo pathway in Streptomyces paradoxus

Class: Purine metabolism. Proteins placed by automatic annotation (unreviewed entries).

Sub-pathway: IMP from 5-formamido-1-(5-phospho-D-ribosyl)imidazole-4-carboxamide
Step 1 of 1: IMP cyclohydrolase (EC 3.5.4.10); phosphoribosylaminoimidazolecarboxamide formyltransferase (EC 2.1.2.3). Genes: purH (HNR57_002335, A0A7W9WHI6)
  IMP + H2O = 5-formamido-1-(5-phospho-D-ribosyl)imidazole-4-carboxamide [RHEA:18445]
  (6R)-10-formyltetrahydrofolate + 5-amino-1-(5-phospho-beta-D-ribosyl)imidazole-4-carboxamide = 5-formamido-1-(5-phospho-D-ribosyl)imidazole-4-carboxamide + (6S)-5,6,7,8-tetrahydrofolate [RHEA:22192]

Sub-pathway: N(1)-(5-phospho-D-ribosyl)glycinamide from 5-phospho-alpha-D-ribose 1-diphosphate
Step 1 of 2: amidophosphoribosyltransferase (EC 2.4.2.14). Genes: purF (HNR57_007709, A0A7W9TJB0)
  5-phospho-beta-D-ribosylamine + L-glutamate + diphosphate = 5-phospho-alpha-D-ribose 1-diphosphate + L-glutamine + H2O [RHEA:14905]
Step 2 of 2: phosphoribosylamine--glycine ligase (EC 6.3.4.13). Genes: purD (HNR57_007693, A0A7W9WK36)
  5-phospho-beta-D-ribosylamine + glycine + ATP = N(1)-(5-phospho-beta-D-ribosyl)glycinamide + ADP + phosphate + H(+) [RHEA:17453]

Sub-pathway: N(2)-formyl-N(1)-(5-phospho-D-ribosyl)glycinamide from N(1)-(5-phospho-D-ribosyl)glycinamide (10-formyl THF route)
Step 1 of 1: phosphoribosylglycinamide formyltransferase 1 (EC 2.1.2.2). Genes: purN (HNR57_002334, A0A7W9WGS5)
  N(1)-(5-phospho-beta-D-ribosyl)glycinamide + (6R)-10-formyltetrahydrofolate = N(2)-formyl-N(1)-(5-phospho-beta-D-ribosyl)glycinamide + (6S)-5,6,7,8-tetrahydrofolate + H(+) [RHEA:15053]

Sub-pathway: 5-amino-1-(5-phospho-D-ribosyl)imidazole from N(2)-formyl-N(1)-(5-phospho-D-ribosyl)glycinamide
Step 1 of 2: phosphoribosylformylglycinamidine synthase (EC 6.3.5.3). Genes: purS (HNR57_007702, A0A7W9TKD4), purL (HNR57_007704, A0A7W9WLR1)
  N(2)-formyl-N(1)-(5-phospho-beta-D-ribosyl)glycinamide + L-glutamine + ATP + H2O = 2-formamido-N(1)-(5-O-phospho-beta-D-ribosyl)acetamidine + L-glutamate + ADP + phosphate + H(+) [RHEA:17129]
Step 1 of 2: phosphoribosylformylglycinamidine synthase (EC 6.3.5.3); glutaminase (EC 3.5.1.2). Genes: purQ (HNR57_007703, A0A7W9TLV2)
  N(2)-formyl-N(1)-(5-phospho-beta-D-ribosyl)glycinamide + L-glutamine + ATP + H2O = 2-formamido-N(1)-(5-O-phospho-beta-D-ribosyl)acetamidine + L-glutamate + ADP + phosphate + H(+) [RHEA:17129]
  L-glutamine + H2O = L-glutamate + NH4(+) [RHEA:15889]
Step 2 of 2: phosphoribosylformylglycinamidine cyclo-ligase (EC 6.3.3.1). Genes: purM (HNR57_007710, A0A7W9TJA2)
  2-formamido-N(1)-(5-O-phospho-beta-D-ribosyl)acetamidine + ATP = 5-amino-1-(5-phospho-beta-D-ribosyl)imidazole + ADP + phosphate + H(+) [RHEA:23032]

Sub-pathway: 5-amino-1-(5-phospho-D-ribosyl)imidazole-4-carboxylate from 5-amino-1-(5-phospho-D-ribosyl)imidazole (N5-CAIR route)
Step 1 of 2: 5-(carboxyamino)imidazole ribonucleotide synthase (EC 6.3.4.18). Genes: purK (HNR57_004086, A0A7W9TCG9)
  5-amino-1-(5-phospho-beta-D-ribosyl)imidazole + hydrogencarbonate + ATP = 5-carboxyamino-1-(5-phospho-D-ribosyl)imidazole + ADP + phosphate + 2 H(+) [RHEA:19317]
Step 2 of 2: 5-(carboxyamino)imidazole ribonucleotide mutase (EC 5.4.99.18). Genes: purE (HNR57_004087, A0A7W9TDE4)
  5-carboxyamino-1-(5-phospho-D-ribosyl)imidazole + H(+) = 5-amino-1-(5-phospho-D-ribosyl)imidazole-4-carboxylate [RHEA:13193]

Sub-pathway: 5-amino-1-(5-phospho-D-ribosyl)imidazole-4-carboxamide from 5-amino-1-(5-phospho-D-ribosyl)imidazole-4-carboxylate
Step 1 of 2: phosphoribosylaminoimidazolesuccinocarboxamide synthase (EC 6.3.2.6). Genes: purC (HNR57_007696, A0A7W9TJ91)
  5-amino-1-(5-phospho-D-ribosyl)imidazole-4-carboxylate + L-aspartate + ATP = (2S)-2-[5-amino-1-(5-phospho-beta-D-ribosyl)imidazole-4-carboxamido]succinate + ADP + phosphate + 2 H(+) [RHEA:22628]
Step 2 of 2: adenylosuccinate lyase (EC 4.3.2.2). Genes: HNR57_004927 (A0A7W9TE15)
  N(6)-(1,2-dicarboxyethyl)-AMP = fumarate + AMP [RHEA:16853]
  (2S)-2-[5-amino-1-(5-phospho-beta-D-ribosyl)imidazole-4-carboxamido]succinate = 5-amino-1-(5-phospho-beta-D-ribosyl)imidazole-4-carboxamide + fumarate [RHEA:23920]

Sub-pathway: formate from 10-formyl-5,6,7,8-tetrahydrofolate
Step 1 of 1: formyltetrahydrofolate deformylase (EC 3.5.1.10). Genes: purU (HNR57_005310, A0A7W9TH98), purU (HNR57_003828, A0A7W9WGK2)
  (6R)-10-formyltetrahydrofolate + H2O = (6S)-5,6,7,8-tetrahydrofolate + formate + H(+) [RHEA:19833]
